EMBL GEMs Stenotrophomonas panacihumi JCM 16536: Glutamate metabolism
Organism: Stenotrophomonas panacihumi JCM 16536
5 reactions and 7 genes.
The model file names no subsystems; reactions are grouped by the subsystem or pathway that their identifiers have in BiGG, VMH, KEGG or MetaCyc, so a group may be only a fragment of its pathway.

reaction | equation | compartment | EC | gene rule | PMID
Glutamine synthetase | ATP + L-Glutamate + Ammonium => ADP + L-Glutamine + H+ + Phosphate | cytosol | 6.3.1.2 | WP_057644015.1 or WP_057645808.1 | -
Glutaminase | L-Glutamine + H2O => L-Glutamate + Ammonium | cytosol | 6.3.5.5 | WP_057648872.1 | -
Glutamate Decarboxylase | L-Glutamate + H+ => 4-Aminobutanoate + CO2 | cytosol | 4.1.1.15 | WP_057648836.1 | -
Glutamate dehydrogenase  NAD | L-Glutamate + H2O + Nicotinamide adenine dinucleotide => 2-Oxoglutarate + H+ + Nicotinamide adenine dinucleotide - reduced + Ammonium | cytosol | 1.4.1.4 | WP_057644902.1 | -
Glutamate synthase (NADPH) | 2-Oxoglutarate + L-Glutamine + H+ + Nicotinamide adenine dinucleotide phosphate - reduced => 2 L-Glutamate + Nicotinamide adenine dinucleotide phosphate | cytosol | 1.4.1.13 | WP_057649219.1 and WP_057649221.1 | -